One subsystem of EMBL GEMs Rhizobium oryzae CGMCC 1 7048, a genome-scale metabolic model of Rhizobium oryzae CGMCC 1 7048: 6 reactions and 8 genes.
The model file names no subsystems; reactions are grouped by the subsystem or pathway that their identifiers have in BiGG, VMH, KEGG or MetaCyc, so a group may be only a fragment of its pathway.

- Isocitrate -> Glyoxylate + Succinate in the cytosol. Isocitrate lyase (EC 4.1.3.1), encoded by WP_075629340.1.
- Acetyl-CoA + Glyoxylate + H2O -> CoA + H+ + L-Malate in the cytosol. Malate synthase (EC 2.3.3.9), encoded by WP_075627467.1.
- L-Malate + NADP+ -> CO2 + NADPH + Pyruvate in the cytosol. Malic enzyme (NADP) (EC 1.1.1.40), encoded by WP_075626447.1 or WP_075628579.1.
- H2O + Diphosphate -> H+ + 2 Phosphate in the cytosol. Inorganic diphosphatase (EC 3.6.1.1), encoded by WP_075627178.1 or WP_075627889.1 or WP_083639597.1.
- H2O + Inorganic triphosphate -> H+ + Phosphate + Diphosphate in the cytosol. Inorganic triphosphatase (EC 3.6.1.25), encoded by WP_075627889.1 or WP_083639597.1.
- ATP + Oxaloacetate -> ADP + CO2 + Phosphoenolpyruvate in the cytosol. Phosphoenolpyruvate carboxykinase (EC 4.1.1.49), encoded by WP_075627455.1.

Genes: WP_075629340.1, WP_075627467.1, WP_075626447.1, WP_075628579.1, WP_075627178.1, WP_075627889.1, WP_083639597.1, WP_075627455.1

Subsystem: Anaplerotic Reactions